Organism: Kaistella carnis. Proteins placed by automatic annotation (unreviewed entries).

Sub-pathway: L-homocysteine from S-adenosyl-L-homocysteine
Step 1 of 1: adenosylhomocysteinase (EC 3.13.2.1). Genes: ahcY (EIB73_00165, A0A3G8XSQ4)
  S-adenosyl-L-homocysteine + H2O = L-homocysteine + adenosine [RHEA:21708]

Pathway: L-homocysteine biosynthesis (amino-acid biosynthesis) in Kaistella carnis.
